Photosystem I in Skermanella pratensis W17

Genome GCF_008843145.1 (Alphaproteobacteria); 1 of 17 orthologous groups present.

- Ycf37, Photosystem I assembly protein Ycf37, contains TPR repeats (COG5714): DPR14_RS09390 (WP_158044901.1, 798 aa)
Not found in this genome: PsaA (COG5701), PsaB (COG5702), PsaC (COG5703), PsaD (COG5704), PsaE (COG5705), PsaF (COG5706), PsaI (COG5707), PsaJ (COG5708), PsaK (COG5709), PsaL (COG5710), PsaM (COG5711), Ycf4 (COG5712), Ycf3 (COG5713), Ycf33 (COG5715), LHCA5 (COG5743), PsaX (COG5745)
